N(7)-methylguanine-tRNA biosynthesis in Adhaeribacter radiodurans

Class: tRNA modification. Proteins placed by automatic annotation (unreviewed entries).

Member: tRNA (guanine(46)-N(7))-methyltransferase (EC 2.1.1.33). Genes: trmB (HUW48_10425, A0A7L7L6G2)
  guanosine(46) in tRNA + S-adenosyl-L-methionine = N(7)-methylguanosine(46) in tRNA + S-adenosyl-L-homocysteine [RHEA:42708]
